# Cysteine and methionine metabolism - Devosia sp. H5989
KEGG pathway deq00270
Organism: Devosia sp. H5989 (Prokaryotes > Bacteria > Alphaproteobacteria > Devosia)
Projected from a reference pathway through KEGG orthologs, so not all of it need apply to this organism.
Class: Metabolism > Amino acid metabolism

Cysteine and methionine are sulfur-containing amino acids. Cysteine is synthesized from serine through different pathways in different organism groups. In bacteria and plants, cysteine is converted from serine (via acetylserine) by transfer of hydrogen sulfide. In animals, methionine-derived homocysteine is used as sulfur source and its condensation product with serine (cystathionine) is converted to cysteine. Cysteine is metabolized to pyruvate in multiple routes. Methionine is an essential amino acid, which animals cannot synthesize. In bacteria and plants, methionine is synthesized from aspartate. S-Adenosylmethionine (SAM), synthesized from methionine and ATP, is a methyl group donor in many important transfer reactions including DNA methylation for regulation of gene expression. SAM may also be used to regenerate methionine in the methionine salvage pathway.

## Cysteine biosynthesis, serine => cysteine (module M00021, complete in this genome)
(1) L-Serine <=> O-Acetyl-L-serine. L-Serine + Acetyl-CoA <=> O-Acetyl-L-serine + CoA (R00586, EC 2.3.1.30). Catalysed by serine O-acetyltransferase: XM25_09935.
(2) O-Acetyl-L-serine + Hydrogen sulfide => L-Cysteine. O-Acetyl-L-serine + Hydrogen sulfide <=> L-Cysteine + Acetate (R00897, EC 2.5.1.47). Catalysed by cysteine synthase: XM25_07600.

## Methionine biosynthesis, aspartate => homoserine => methionine (module M00017, partly present)
(1) L-Aspartate => 4-Phospho-L-aspartate. ATP + L-Aspartate <=> ADP + 4-Phospho-L-aspartate (R00480, EC 2.7.2.4). Catalysed by aspartate kinase: XM25_15525, XM25_02190.
(2) 4-Phospho-L-aspartate => L-Aspartate 4-semialdehyde. L-Aspartate 4-semialdehyde + Orthophosphate + NADP+ <=> 4-Phospho-L-aspartate + NADPH + H+ (R02291, EC 1.2.1.11). Catalysed by aspartate-semialdehyde dehydrogenase: XM25_17395.
(3) L-Aspartate 4-semialdehyde <=> L-Homoserine. L-Homoserine + NAD+ <=> L-Aspartate 4-semialdehyde + NADH + H+ (R01773, EC 1.1.1.3). Catalysed by homoserine dehydrogenase: XM25_05760. Alternatively: L-Homoserine + NADP+ <=> L-Aspartate 4-semialdehyde + NADPH + H+ (R01775, EC 1.1.1.3). Catalysed by homoserine dehydrogenase: XM25_05760.
(4) L-Homoserine <=> O-Succinyl-L-homoserine. Succinyl-CoA + L-Homoserine <=> CoA + O-Succinyl-L-homoserine (R01777, EC 2.3.1.46). Catalysed by homoserine O-succinyltransferase/O-acetyltransferase: XM25_10495.
(5) O-Succinyl-L-homoserine => L-Cystathionine. Reaction R03260. No gene is listed for this step.
(6) From the product of step 3: L-Homoserine => O-Phospho-L-homoserine. Reaction R01771. No gene is listed for this step.
(7) O-Phospho-L-homoserine => L-Cystathionine. Reaction R13363. No gene is listed for this step.
(8) L-Cystathionine => L-Homocysteine. L-Cystathionine + H2O <=> L-Homocysteine + Ammonia + Pyruvate (R01286, EC 4.4.1.13). Catalysed by cysteine-S-conjugate beta-lyase: XM25_07640.
(9) L-Homocysteine => L-Methionine. 5-Methyltetrahydrofolate + L-Homocysteine <=> Tetrahydrofolate + L-Methionine (R00946, EC 2.1.1.13). Catalysed by 5-methyltetrahydrofolate--homocysteine methyltransferase: XM25_06215.

## Methionine degradation (module M00035, partly present)
(1) L-Methionine => S-Adenosyl-L-methionine. Orthophosphate + Diphosphate + S-Adenosyl-L-methionine <=> ATP + L-Methionine + H2O (R00177, EC 2.5.1.6). Catalysed by S-adenosylmethionine synthetase: XM25_18075.
(2) S-Adenosyl-L-methionine => S-Adenosyl-L-homocysteine. S-Adenosyl-L-methionine + DNA cytosine <=> S-Adenosyl-L-homocysteine + 5-Methylcytosine in DNA (R04858, EC 2.1.1.37). Catalysed by DNA (cytosine-5)-methyltransferase 1: XM25_19825, XM25_07940.
(3) S-Adenosyl-L-homocysteine => L-Homocysteine. S-Adenosyl-L-homocysteine + H2O <=> Adenosine + L-Homocysteine (R00192, EC 3.13.2.1). Catalysed by adenosylhomocysteinase: XM25_20195.
(4) L-Serine + L-Homocysteine => L-Cystathionine. Reaction R01290. No gene is listed for this step.

## Further reactions
5'-Methylthioadenosine => S-Methyl-5-thio-D-ribose 1-phosphate. 5'-Methylthioadenosine + Orthophosphate <=> Adenine + S-Methyl-5-thio-D-ribose 1-phosphate (R01402, EC 2.4.2.28). Catalysed by 5'-methylthioadenosine phosphorylase: XM25_12365; purine-nucleoside/S-methyl-5'-thioadenosine phosphorylase / adenosine deaminase: XM25_12280.
Methanethiol => L-Methionine. O-Acetyl-L-homoserine + Methanethiol <=> L-Methionine + Acetate (R00651, EC 2.5.1.49). Catalysed by O-acetylhomoserine (thiol)-lyase: XM25_11230.
5'-Methylthioadenosine => 5'-S-Methyl-5'-thioinosine. 5'-Methylthioadenosine + H2O <=> 5'-S-Methyl-5'-thioinosine + Ammonia (R09660, EC 3.5.4.31). Catalysed by 5-methylthioadenosine/S-adenosylhomocysteine deaminase: XM25_17915, XM25_21775.
S-Inosyl-L-homocysteine => S-Adenosyl-L-homocysteine. S-Adenosyl-L-homocysteine + H2O <=> S-Inosyl-L-homocysteine + Ammonia (R00193, EC 3.5.4.28). Catalysed by 5-methylthioadenosine/S-adenosylhomocysteine deaminase: XM25_17915, XM25_21775.
L-Homoserine => O-Acetyl-L-homoserine. Acetyl-CoA + L-Homoserine <=> CoA + O-Acetyl-L-homoserine (R01776, EC 2.3.1.31). Catalysed by homoserine O-succinyltransferase/O-acetyltransferase: XM25_10495.
O-Acetyl-L-homoserine => L-Homocysteine. O-Acetyl-L-homoserine + Hydrogen sulfide <=> L-Homocysteine + Acetate (R01287, EC 2.5.1.49). Catalysed by O-acetylhomoserine (thiol)-lyase: XM25_11230.
O-Acetyl-L-homoserine => L-Homocysteine. O-Acetyl-L-homoserine + Thiosulfate + Thioredoxin + H+ <=> L-Homocysteine + Sulfite + Thioredoxin disulfide + Acetate (R02026). Catalysed by O-acetylhomoserine (thiol)-lyase: XM25_11230.
2-Oxobutanoate <=> (S)-2-Aminobutanoate. (S)-2-Aminobutanoate + 2-Oxoglutarate <=> 2-Oxobutanoate + L-Glutamate (R10991, EC 2.6.1.42). Catalysed by branched-chain amino acid aminotransferase: XM25_12230.
(S)-2-Aminobutanoate => gamma-L-Glutamyl-L-2-aminobutyrate. ATP + L-Glutamate + (S)-2-Aminobutanoate <=> ADP + Orthophosphate + gamma-L-Glutamyl-L-2-aminobutyrate (R10993, EC 6.3.2.2). Catalysed by glutamate---cysteine ligase: XM25_01380.
gamma-L-Glutamyl-L-2-aminobutyrate => Ophthalmate. ATP + gamma-L-Glutamyl-L-2-aminobutyrate + Glycine <=> ADP + Orthophosphate + Ophthalmate (R10994, EC 6.3.2.3). Catalysed by glutathione synthase: XM25_17870.
O-Succinyl-L-homoserine => L-Homocysteine. O-Succinyl-L-homoserine + Hydrogen sulfide <=> L-Homocysteine + Succinate (R01288, EC 2.5.1.-). Catalysed by O-succinylhomoserine sulfhydrylase: XM25_22380.
L-Cysteine <=> Pyruvate. L-Cysteine + H2O <=> Hydrogen sulfide + Pyruvate + Ammonia (R00782, EC 4.4.1.13). Catalysed by cysteine-S-conjugate beta-lyase: XM25_07640.
3-Sulfino-L-alanine => 3-Sulfinylpyruvate. 3-Sulfino-L-alanine + 2-Oxoglutarate <=> 3-Sulfinylpyruvate + L-Glutamate (R02619, EC 2.6.1.1). Catalysed by aspartate aminotransferase: XM25_12040, XM25_21675; aspartate aminotransferase: XM25_18600, XM25_00455.
Mercaptopyruvate => Pyruvate. Mercaptopyruvate + Thioredoxin <=> Hydrogen sulfide + Pyruvate + Thioredoxin disulfide (R03105, EC 2.8.1.2). Catalysed by thiosulfate/3-mercaptopyruvate sulfurtransferase: sseA (XM25_12785), XM25_01995.
L-Cysteine <=> Mercaptopyruvate. L-Cysteine + 2-Oxoglutarate <=> Mercaptopyruvate + Glutamate (R00896, EC 2.6.1.1). Catalysed by aspartate aminotransferase: XM25_12040, XM25_21675; aspartate aminotransferase: XM25_18600, XM25_00455.
L-Cysteate <=> 3-Sulfopyruvate. L-Cysteate + 2-Oxoglutarate <=> 3-Sulfopyruvate + L-Glutamate (R02433, EC 2.6.1.1). Catalysed by aspartate aminotransferase: XM25_12040, XM25_21675; aspartate aminotransferase: XM25_18600, XM25_00455.
L-Cystine => Thiocysteine. L-Cystine + H2O <=> Pyruvate + Ammonia + Thiocysteine (R02408, EC 4.4.1.13). Catalysed by cysteine-S-conjugate beta-lyase: XM25_07640.
L-Serine => Dehydroalanine. L-Serine <=> Dehydroalanine + H2O (R00590, EC 4.3.1.17). Catalysed by L-serine dehydratase: XM25_02455.
O-Phospho-L-serine <=> 3-Phosphonooxypyruvate. O-Phospho-L-serine + 2-Oxoglutarate <=> 3-Phosphonooxypyruvate + L-Glutamate (R04173, EC 2.6.1.52). Catalysed by phosphoserine aminotransferase: XM25_13925.
3-Phosphonooxypyruvate <=> 3-Phospho-D-glycerate. 3-Phospho-D-glycerate + NAD+ <=> 3-Phosphonooxypyruvate + NADH + H+ (R01513, EC 1.1.1.95). Catalysed by D-3-phosphoglycerate dehydrogenase / 2-oxoglutarate reductase: XM25_13920.
O-Phospho-L-serine => L-Cysteine. O-Phospho-L-serine + Hydrogen sulfide <=> L-Cysteine + Orthophosphate (R07274, EC 2.5.1.47). Catalysed by cysteine synthase: XM25_07600.
L-Methionine S-oxide => L-Methionine. L-Methionine + Thioredoxin disulfide + H2O <=> L-Methionine S-oxide + Thioredoxin (R02025, EC 1.8.4.14). Catalysed by L-methionine (R)-S-oxide reductase: XM25_16765.
(2R)-3-Sulfolactate <=> 3-Sulfopyruvate. (2R)-3-Sulfolactate + NAD+ <=> 3-Sulfopyruvate + NADH + H+ (R07136, EC 1.1.1.37). Catalysed by malate dehydrogenase: XM25_17310.

## Compounds on the reference map, across all species
S-Adenosyl-L-methionine; S-Adenosyl-L-homocysteine; Pyruvate; L-Alanine; L-Aspartate; Glutathione; Sulfate; L-Serine; L-Methionine; Sulfite; L-Cysteine; 2-Oxobutanoate; L-Homocysteine; 5'-Methylthioadenosine; 3-Phospho-D-glycerate; L-Homoserine; Hydrogen sulfide; Methanethiol; L-Aspartate 4-semialdehyde; L-Cystine; L-Cysteate; 3-Sulfino-L-alanine; D-Cysteine; Mercaptopyruvate; O-Acetyl-L-serine; O-Phospho-L-serine; O-Acetyl-L-homoserine; O-Phospho-L-homoserine; O-Succinyl-L-homoserine; S-Adenosylmethioninamine; 4-Methylthio-2-oxobutanoic acid; 1-Aminocyclopropane-1-carboxylate; L-Homocystine; Thiocysteine; Dehydroalanine; L-Cystathionine; (S)-2-Aminobutanoate; L-Methionine S-oxide; 4-Phospho-L-aspartate; 5-Methylthio-D-ribose; N-Formylmethionine; 3-Phosphonooxypyruvate; S-Inosyl-L-homocysteine; S-Ribosyl-L-homocysteine; S-Methyl-5-thio-D-ribose 1-phosphate; S-Methyl-5-thio-D-ribulose 1-phosphate; Nicotianamine; Aminoacyl-L-methionine; S-Glutathionyl-L-cysteine; 3-Sulfinylpyruvate; 3-Sulfopyruvate; 3-Mercaptolactate; S-Sulfo-L-cysteine; Ethylene; 3-(Methylthio)propanoate; Sulfur dioxide; 1-Deoxy-D-xylulose 5-phosphate; HSO3-; (S)-3-Sulfolactate; (2R)-3-Sulfolactate; 1,2-Dihydroxy-5-(methylthio)pent-1-en-3-one; 2,3-Diketo-5-methylthiopentyl-1-phosphate; 2-Hydroxy-3-keto-5-methylthiopentenyl-1-phosphate; N-Acyl-L-homoserine lactone; 5'-S-Methyl-5'-thioinosine; gamma-L-Glutamyl-L-2-aminobutyrate; Ophthalmate; S-Methyl-1-thio-D-xylulose 5-phosphate

## Modules complete in this genome
Cysteine biosynthesis, serine => cysteine (M00021)

## Related pathways
Glycolysis / Gluconeogenesis; Alanine, aspartate and glutamate metabolism; Glycine, serine and threonine metabolism; Valine, leucine and isoleucine biosynthesis; Taurine and hypotaurine metabolism; Glutathione metabolism; Pyruvate metabolism; Propanoate metabolism; Pantothenate and CoA biosynthesis; Terpenoid backbone biosynthesis; Sulfur metabolism
